Iron-sulfur cluster biosynthesis in Methyloglobulus morosus KoM1

Class: Cofactor biosynthesis. Proteins placed by automatic annotation (unreviewed entries).

Member: cysteine desulfurase (EC 2.8.1.7). Genes: iscS (MGMO_11c00370, V5BK81)
  (sulfur carrier)-H + L-cysteine = (sulfur carrier)-SH + L-alanine [RHEA:43892]
